MapMan bin: Protein translocation > peroxisome > importomer translocation system > receptor polyubiquitination system > component Pex10
Species: Populus trichocarpa
Database: MapMan bin assignment (PLAZA 5.0)
Identifier: 23.4.1.4.2
Parent bin: Protein translocation > peroxisome > importomer translocation system > receptor polyubiquitination system

Genes assigned to this bin (1):
- LOC7492301 (peroxisome biogenesis factor 10)
